Glycine, serine, alanine, and threonine metabolism in Bacteroides sp D2
Subsystem of AGORA2 Bacteroides sp D2, a genome-scale metabolic model of Bacteroides sp D2, version 2.01. It holds 22 reactions and 22 genes.

1. aspartate kinase, irreversible
   L-aspartate + ATP → 4-Phospho-L-aspartate + ADP  (cytosol)
   Genes: 556259.3.3551.peg or 556259.3.4114.peg or 556259.3.4847.peg

2. aspartate-semialdehyde dehydrogenase, EC 1.2.1.11
   L-Aspartate 4-semialdehyde + NADP+ + phosphate ⇌ 4-Phospho-L-aspartate + H+ + NADPH  (cytosol)
   Genes: 556259.3.2624_2.peg

3. Choline sulfate sulfohydrolase, EC 3.1.6.6
   Choline sulfate + H2O → Choline + H+ + sulfate  (cytosol)
   Genes: 556259.3.peg.2928

4. glycerate dehydrogenase, EC 1.1.1.29
   H+ + 3-hydroxypyruvate + NADH ⇌ D-glycerate + NAD+  (cytosol)
   Genes: 556259.3.peg.3013

5. Glycerate dehydrogenase (NADP), EC 1.1.1.79, 1.1.1.81
   H+ + 3-hydroxypyruvate + NADPH ⇌ D-glycerate + NADP+  (cytosol)
   Genes: 556259.3.peg.3013

6. homoserine dehydrogenase (NADH), EC 1.1.1.3
   L-homoserine + NAD+ ⇌ L-Aspartate 4-semialdehyde + H+ + NADH  (cytosol)
   Genes: 556259.3.4114_1.peg

7. homoserine dehydrogenase (NADPH), EC 1.1.1.3
   L-homoserine + NADP+ ⇌ L-Aspartate 4-semialdehyde + H+ + NADPH  (cytosol)
   Genes: 556259.3.4114.peg

8. homoserine kinase, EC 2.7.1.39
   ATP + L-homoserine → ADP + H+ + O-phosphonato-L-homoserine(2-)  (cytosol)
   Genes: 556259.3.4113_7.peg

9. Threonine Synthase, EC 4.2.3.1
   H2O + O-phosphonato-L-homoserine(2-) → phosphate + L-threonine  (cytosol)
   Genes: 556259.3.4112.peg

10. Threonine aldolase
   L-threonine → Acetaldehyde + Glycine  (cytosol)
   Genes: 556259.3.3100.peg

11. glycine-cleavage complex, EC 1.4.4.2
   Glycine + H+ + Lipoylprotein → S-Aminomethyldihydrolipoylprotein + CO2  (cytosol)
   Genes: 556259.3.peg.170

12. glycine cleavage complex, EC 2.1.2.10
   S-Aminomethyldihydrolipoylprotein + 5,6,7,8-Tetrahydrofolate → Dihydrolipolprotein + 5,10-Methylenetetrahydrofolate + Ammonium  (cytosol)
   Genes: 556259.3.peg.4907 and 556259.3.peg.980

13. glycine-cleavage complex, EC 1.8.1.4
   Dihydrolipolprotein + NAD+ → H+ + Lipoylprotein + NADH  (cytosol)
   Genes: (556259.3.peg.170 and 556259.3.peg.4907) or 556259.3.peg.1897 or 556259.3.peg.4907

14. Glycine Hydroxymethyltransferase, Reversible, EC 2.1.2.1
   L-serine + 5,6,7,8-Tetrahydrofolate ⇌ Glycine + H2O + 5,10-Methylenetetrahydrofolate  (cytosol)
   Genes: 556259.3.4554.peg

15. glycine C-acetyltransferase, EC 2.3.1.29
   Acetyl-CoA + Glycine ⇌ L-2-amino-3-oxobutanoic acid + CoA  (cytosol)
   Genes: 556259.3.3556_4.peg or 556259.3.4275_5.peg

16. L-2-amino-3-oxobutanoate decarboxylation (spontaneous), EC 1.1.1.381
   L-2-amino-3-oxobutanoic acid + H+ → ammonioacetone + CO2  (cytosol)

17. aminopropanol dehydrogenase, EC 1.1.1.75
   ammonioacetone + H+ + NADH → 1-Aminopropan-2-ol + NAD+  (cytosol)

18. L-threonine dehydrogenase, EC 1.1.1.103
   NAD+ + L-threonine → L-2-amino-3-oxobutanoic acid + H+ + NADH  (cytosol)
   Genes: 556259.3.3557.peg

19. L-Threonine Deaminase, EC 4.3.1.19
   L-threonine → 2-Oxobutanoate + Ammonium  (cytosol)

20. 3-Phospho-D-glycerateNAD+ 2-oxidoreductase, EC 1.1.1.95
   3-Phospho-D-glycerate + NAD+ ⇌ 3-phosphonatooxypyruvate(3-) + H+ + NADH  (cytosol)
   Genes: 556259.3.176.peg or 556259.3.243.peg

21. Phosphoserine Transaminase, EC 2.6.1.52
   3-phosphonatooxypyruvate(3-) + L-glutamate → 2-Oxoglutarate + O-Phospho-L-serine  (cytosol)
   Genes: 556259.3.177_2.peg

22. Phosphoserine Phosphatase (L-Serine), EC 3.1.3.3
   H2O + O-Phospho-L-serine → phosphate + L-serine  (cytosol)
   Genes: 556259.3.4191_4.peg